Pathway: Sulfur metabolism - Sorangium cellulosum So0157-2
KEGG pathway scu00920
Organism: Sorangium cellulosum So0157-2 (Prokaryotes > Bacteria > Myxococcota > Sorangium)
Derived from the reference map by orthology, which does not show that the pathway is active here.
Class: Metabolism > Energy metabolism

## Cysteine biosynthesis, serine => cysteine (module M00021, complete in this genome)
1. L-Serine => O-Acetyl-L-serine. L-Serine + Acetyl-CoA <=> O-Acetyl-L-serine + CoA (R00586, EC 2.3.1.30). Catalysed by serine O-acetyltransferase: SCE1572_21345, SCE1572_38835, SCE1572_30825.
2. O-Acetyl-L-serine + Hydrogen sulfide => L-Cysteine. O-Acetyl-L-serine + Hydrogen sulfide <=> L-Cysteine + Acetate (R00897, EC 2.5.1.47). Catalysed by cysteine synthase: SCE1572_21340, SCE1572_34205, SCE1572_28610, SCE1572_36910, SCE1572_42875.

## Further reactions
  Sulfate <=> Adenylyl sulfate. ATP + Sulfate <=> Diphosphate + Adenylyl sulfate (R00529, EC 2.7.7.4). Catalysed by 3'-phosphoadenosine 5'-phosphosulfate synthase: SCE1572_34170.
  Adenylyl sulfate => 3'-Phosphoadenylyl sulfate. ATP + Adenylyl sulfate <=> ADP + 3'-Phosphoadenylyl sulfate (R00509, EC 2.7.1.25). Catalysed by adenylylsulfate kinase: SCE1572_35725; 3'-phosphoadenosine 5'-phosphosulfate synthase: SCE1572_34170.
  3'-Phosphoadenylyl sulfate => Sulfite. Thioredoxin + 3'-Phosphoadenylyl sulfate <=> Thioredoxin disulfide + Sulfite + Adenosine 3',5'-bisphosphate (R02021, EC 1.8.4.8). Catalysed by phosphoadenosine phosphosulfate reductase: SCE1572_48405.
  Sulfite <=> Hydrogen sulfide. Hydrogen sulfide + 3 NADP+ + 3 H2O <=> Sulfite + 3 NADPH + 3 H+ (R00858, EC 1.8.1.2). Catalysed by sulfite reductase (NADPH) hemoprotein beta-component: SCE1572_43930.
  3'-Phosphoadenylyl sulfate => Adenylyl sulfate. 3'-Phosphoadenylyl sulfate + H2O <=> Adenylyl sulfate + Orthophosphate (R00508, EC 3.1.3.7). Catalysed by 3'(2'), 5'-bisphosphate nucleotidase: SCE1572_04510.
  O-Succinyl-L-homoserine + Hydrogen sulfide => Succinate + L-Homocysteine. O-Succinyl-L-homoserine + Hydrogen sulfide <=> L-Homocysteine + Succinate (R01288, EC 2.5.1.48). Catalysed by cystathionine gamma-synthase: SCE1572_00765, SCE1572_43925, SCE1572_12220, SCE1572_05020.
  Methanethiol => Hydrogen sulfide. Methanethiol + Oxygen + H2O <=> Hydrogen sulfide + Formaldehyde + Hydrogen peroxide (R01851, EC 1.8.3.4). Catalysed by methanethiol oxidase: SCE1572_24205.
  Alkanesulfonate => Sulfite. Alkanesulfonate + Reduced FMN + Oxygen <=> Aldehyde + FMN + Sulfite + H2O (R07210, EC 1.14.14.5). Catalysed by FMN reductase: SCE1572_14315; alkanesulfonate monooxygenase: SCE1572_14300, SCE1572_45030.
  Methanesulfonic acid => Sulfite. Methanesulfonic acid + Reduced FMN + Oxygen <=> FMN + Sulfite + H2O + Formaldehyde (R10206, EC 1.14.14.34, 1.14.14.5). Catalysed by FMN reductase: SCE1572_14315; alkanesulfonate monooxygenase: SCE1572_14300, SCE1572_45030.

## Other genes on the map
  SCE1572_49170: hypothetical protein [K23163]
  SCE1572_02575: sulfate transporter subunit [K23163]
  SCE1572_02580: sulfate/thiosulfate transporter subunit [K02046]
  SCE1572_49165: sulfate/thiosulfate transporter subunit [K02046]
  SCE1572_02585: sulfate ABC transporter permease [K02047]
  SCE1572_49160: sulfate ABC transporter permease [K02047]
  SCE1572_42880: sulfate ABC transporter ATP-binding protein [K02045; EC 7.3.2.3]
  SCE1572_08975: nitrate ABC transporter substrate-binding protein [K15553]
  SCE1572_13165: nitrate ABC transporter substrate-binding protein [K15553]
  SCE1572_01545: ABC transporter [K15553]
  SCE1572_28705: hypothetical protein [K15553]
  SCE1572_20710: hypothetical protein [K15553]
  SCE1572_08980: sulfonate ABC transporter [K15554]
  SCE1572_08985: taurine ABC transporter permease [K15554]
  SCE1572_01560: hypothetical protein [K15555; EC 7.6.2.14]
  SCE1572_08990: sulfonate ABC transporter ATP-binding protein [K15555; EC 7.6.2.14]

## Modules complete in this genome
  Cysteine biosynthesis, serine => cysteine (M00021)
